Glycerophospholipid metabolism in Allosaccharopolyspora coralli

Class: Membrane lipid metabolism. Proteins placed by automatic annotation (unreviewed entries).

Member: glycerol-3-phosphate dehydrogenase [NAD(P)(+)] (EC 1.1.1.94); glycerol-3-phosphate dehydrogenase (NAD(+)) (EC 1.1.1.8). Genes: gpsA (GIY23_17560, A0A5Q3Q969)
  sn-glycerol 3-phosphate + NAD(+) = dihydroxyacetone phosphate + NADH + H(+) [RHEA:11092]
  sn-glycerol 3-phosphate + NADP(+) = dihydroxyacetone phosphate + NADPH + H(+) [RHEA:11096]
